Pathway: Chloroalkane and chloroalkene degradation - Methylomusa anaerophila
KEGG pathway mana00625
Organism: Methylomusa anaerophila (Prokaryotes > Bacteria > other Bacillota > Methylomusa)
Projected from a reference pathway through KEGG orthologs, so not all of it need apply to this organism.
Class: Metabolism > Xenobiotics biodegradation and metabolism

[Reactions]
- Chloroacetaldehyde => Chloroacetic acid. Chloroacetaldehyde + NAD+ + H2O <=> Chloroacetic acid + NADH + H+ (R05286, EC 1.2.1.3). Catalysed by aldehyde dehydrogenase (NAD+): aldA (MAMMFC1_02783).
- trans-3-Chloro-2-propene-1-ol => trans-3-Chloroallyl aldehyde. trans-3-Chloro-2-propene-1-ol + NAD+ <=> trans-3-Chloroallyl aldehyde + NADH + H+ (R05233, EC 1.1.1.1). Catalysed by alcohol dehydrogenase: adhB (MAMMFC1_02167).
- trans-3-Chloroallyl aldehyde => trans-3-Chloroacrylic acid. trans-3-Chloroallyl aldehyde + H2O <=> trans-3-Chloroacrylic acid + 2 H+ (R05237, EC 1.2.1.3). Catalysed by aldehyde dehydrogenase (NAD+): aldA.
- cis-3-Chloro-2-propene-1-ol => cis-3-Chloroallyl aldehyde. cis-3-Chloro-2-propene-1-ol + NAD+ <=> cis-3-Chloroallyl aldehyde + NADH + H+ (R05234, EC 1.1.1.1). Catalysed by alcohol dehydrogenase: adhB.
- cis-3-Chloroallyl aldehyde => cis-3-Chloroacrylic acid. cis-3-Chloroallyl aldehyde + H2O <=> cis-3-Chloroacrylic acid + 2 H+ (R05238, EC 1.2.1.3). Catalysed by aldehyde dehydrogenase (NAD+): aldA.
- Acetylene => Ethylene. Acetylene + Reduced ferredoxin + 2 H+ + ATP + H2O <=> Ethylene + Oxidized ferredoxin + ADP + Orthophosphate (R05496, EC 1.18.6.1). Catalysed by nitrogenase delta subunit: anfG (MAMMFC1_00657); nitrogenase molybdenum-iron protein alpha chain: nifD_1 (MAMMFC1_00151), nifD_2 (MAMMFC1_00167), nifD_3 (MAMMFC1_00179), nifD_4 (MAMMFC1_00228), nifD_5 (MAMMFC1_00261), nifD_7 (MAMMFC1_00272), nifD_8 (MAMMFC1_00340), anfD (MAMMFC1_00658), nifD_11 (MAMMFC1_01431), nifD_12 (MAMMFC1_02713), nifD_14 (MAMMFC1_04117); nitrogenase iron protein NifH: nifH1_1 (MAMMFC1_00243), nifH1_2 (MAMMFC1_00269), nifH1_4 (MAMMFC1_00659), nifH (MAMMFC1_02712); nitrogenase molybdenum-iron protein beta chain: nifK_1 (MAMMFC1_00150), nifK_2 (MAMMFC1_00166), nifK_3 (MAMMFC1_00180), vnfD_1 (MAMMFC1_00229), chlB (MAMMFC1_00260), nifK_4 (MAMMFC1_00267), nifK_5 (MAMMFC1_00271), nifK_6 (MAMMFC1_00341), anfK_3 (MAMMFC1_00656), nifK_7 (MAMMFC1_01430), nifK_8 (MAMMFC1_02714), anfK_4 (MAMMFC1_04116).

[Compounds on the reference map, across all species]
CO2; Acetyl-CoA; Glyoxylate; Formate; Formaldehyde; Acetaldehyde; Glycolate; Oxalate; 3-Oxopropanoate; CO; Ethylene glycol; Acetylene; Dichloromethane; Ethylene; Ethylene oxide; trans-1,3-Dichloropropene; cis-1,3-Dichloropropene; trans-3-Chloro-2-propene-1-ol; cis-3-Chloro-2-propene-1-ol; trans-3-Chloroallyl aldehyde; trans-3-Chloroacrylic acid; cis-3-Chloroacrylic acid; 1,2-Dichloroethane; 2-Chloroethanol; Chloroacetaldehyde; Chloroacetic acid; Tetrachloroethene; Trichloroethene; trans-1,2-Dichloroethene; cis-1,2-Dichloroethene; Vinyl chloride; Trichloroethanol; TCE epoxide; Dichloroacetate; Trichloroacetate; Chloral; cis-3-Chloroallyl aldehyde; 1,1,1-Trichloroethane; 1,1-Dichloroethane; Chloroethane; Chloroethylene oxide; 2-Hydroxyethyl-CoM; 2-Chloro-2-hydroxyethyl-CoM

[Related pathways]
- Pyruvate metabolism; Glyoxylate and dicarboxylate metabolism; Methane metabolism
